Organism: Cryobacterium roopkundense. Proteins placed by automatic annotation (unreviewed entries).

Sub-pathway: isopentenyl diphosphate from 1-deoxy-D-xylulose 5-phosphate
Step 1 of 6: 1-deoxy-D-xylulose-5-phosphate reductoisomerase (EC 1.1.1.267). Genes: dxr (GY21_09000, A0A099JF84)
  2-C-methyl-D-erythritol 4-phosphate + NADP(+) = 1-deoxy-D-xylulose 5-phosphate + NADPH + H(+) [RHEA:13717]
Step 3 of 6: 4-(cytidine 5'-diphospho)-2-C-methyl-D-erythritol kinase (EC 2.7.1.148). Genes: ispE (GY21_12895, A0A099J5L8)
  4-CDP-2-C-methyl-D-erythritol + ATP = 4-CDP-2-C-methyl-D-erythritol 2-phosphate + ADP + H(+) [RHEA:18437]
Step 5 of 6: (E)-4-hydroxy-3-methylbut-2-enyl-diphosphate synthase (flavodoxin) (EC 1.17.7.3). Genes: ispG (GY21_08970, A0A099JF78)
  (2E)-4-hydroxy-3-methylbut-2-enyl diphosphate + oxidized [flavodoxin] + H2O + 2 H(+) = 2-C-methyl-D-erythritol 2,4-cyclic diphosphate + reduced [flavodoxin] [RHEA:43604]
Step 6 of 6: 4-hydroxy-3-methylbut-2-enyl diphosphate reductase (EC 1.17.7.4). Genes: ispH (GY21_02495, A0A099JPL8)
  dimethylallyl diphosphate + 2 oxidized [2Fe-2S]-[ferredoxin] + H2O = (2E)-4-hydroxy-3-methylbut-2-enyl diphosphate + 2 reduced [2Fe-2S]-[ferredoxin] + 2 H(+) [RHEA:24825]
  isopentenyl diphosphate + 2 oxidized [2Fe-2S]-[ferredoxin] + H2O = (2E)-4-hydroxy-3-methylbut-2-enyl diphosphate + 2 reduced [2Fe-2S]-[ferredoxin] + 2 H(+) [RHEA:24488]

Pathway: isopentenyl diphosphate biosynthesis via DXP pathway (isoprenoid biosynthesis) in Cryobacterium roopkundense.
